Organism: Lotus japonicus
Source: MapMan bin assignment (MapMan store resource 543)

DNA wrapping (65):
lotjagi3g1v0277600 lotjagi6g1v0129400 lotjagi3g1v0495800 lotjagi5g1v0253600 lotjagi1g1v0447600 lotjagi5g1v0061500 lotjagi4g1v0300700 lotjagi6g1v0140100 lotjagi6g1v0081600 lotjagi3g1v0169700 lotjagi1g1v0204100 lotjagi4g1v0094100 lotjagi3g1v0281600 lotjagi3g1v0277900 lotjagi6g1v0091200 lotjagi3g1v0169600 lotjagi2g1v0366700 lotjagi3g1v0483400 lotjagi6g1v0129500 lotjagi2g1v0081300 lotjagi6g1v0217300 lotjagi1g1v0776300 lotjagi3g1v0233900 lotjagi1g1v0771500 lotjagi3g1v0495500
lotjagi1g1v0124700 lotjagi6g1v0090900 lotjagi4g1v0064100 lotjagi3g1v0281000 lotjagi1g1v0732900 lotjagi3g1v0234200 lotjagi3g1v0281100 lotjagi2g1v0366200 lotjagi1g1v0512200 lotjagi4g1v0137000_lc lotjagi3g1v0248100 lotjagi1g1v0091100 lotjagi4g1v0407000 lotjagi5g1v0069100 lotjagi6g1v0133900 lotjagi3g1v0277700 lotjagi3g1v0290800 lotjagi6g1v0091000 lotjagi1g1v0698500 lotjagi6g1v0091500 lotjagi2g1v0370400 lotjagi4g1v0266100 lotjagi1g1v0575700 lotjagi3g1v0495900 lotjagi5g1v0108600
lotjagi3g1v0495600 lotjagi6g1v0129300 lotjagi1g1v0594200 lotjagi5g1v0009100 lotjagi2g1v0370600 lotjagi2g1v0382900 lotjagi1g1v0091300 lotjagi6g1v0129600 lotjagi5g1v0173900 lotjagi3g1v0367900 lotjagi6g1v0091300 lotjagi1g1v0714800 lotjagi6g1v0104000 lotjagi4g1v0300900 lotjagi1g1v0447700

DNA bridging (4):
lotjagi1g1v0712500_lc lotjagi2g1v0382800 lotjagi5g1v0176500_lc lotjagi5g1v0211600_lc

DNA bending (12):
lotjagi5g1v0354800, lotjagi1g1v0205900, lotjagi5g1v0361200, lotjagi1g1v0553900, lotjagi3g1v0331700, lotjagi1g1v0433000_lc, lotjagi2g1v0355000, lotjagi1g1v0240800, lotjagi4g1v0024600, lotjagi1g1v0440200, lotjagi4g1v0433300, lotjagi1g1v0566800

Modulation (2):
lotjagi1g1v0016500, lotjagi1g1v0336300_lc

MapMan bin: Chromatin organisation > chromatin structure
Identifier: 12.1
Parent bin: Chromatin organisation
Child terms with annotated genes: Chromatin organisation > chromatin structure > DNA wrapping (65); Chromatin organisation > chromatin structure > DNA bridging (4); Chromatin organisation > chromatin structure > DNA bending (12); Chromatin organisation > chromatin structure > structure modulation (2)
